Organism: Thalassolituus oleivorans MIL-1. Proteins placed by automatic annotation (unreviewed entries).

Sub-pathway: 7,8-dihydroneopterin triphosphate from GTP
Step 1 of 1: GTP cyclohydrolase I (EC 3.5.4.16). Genes: folE (TOL_2032, M5DSP7)
  GTP + H2O = 7,8-dihydroneopterin 3'-triphosphate + formate + H(+) [RHEA:17473]

Pathway: 7,8-dihydroneopterin triphosphate biosynthesis (cofactor biosynthesis) in Thalassolituus oleivorans MIL-1.
